Rpl13
Organism: Rattus norvegicus (translated from human by orthology)
Modification: phosphorylation
Evidence: text mining, prediction, high-throughput screens or automatic expansion of pathway diagrams; not curated as such by hand; the effect may be indirect
Protein name: Large ribosomal subunit protein eL13

Proteins and sites reported downstream:
- Cdk2: Thr160 [REACH; PMID 24807543]